MapMan bin: Enzyme classification > EC_1 oxidoreductases > EC_1.10 oxidoreductase acting on diphenol or related substance as donor
Species: Medicago truncatula
Database: MapMan bin assignment (PLAZA 5.0)
Identifier: 50.1.10
Parent bin: Enzyme classification > EC_1 oxidoreductases

Genes assigned to this bin (45):
- Medtr1g026410
- Medtr1g090707
- Medtr1g107555
- Medtr2g008330
- Medtr2g088080
- Medtr3g008580
- Medtr3g071890
- Medtr3g078700
- Medtr3g078730
- Medtr3g078740
- Medtr3g079660
- Medtr3g082230
- Medtr3g083390
- Medtr3g083400
- Medtr3g083410
- Medtr3g083430
- Medtr3g083440
- Medtr3g083450
- Medtr3g101635
- Medtr3g101640
- Medtr3g115050
- Medtr4g019225
- Medtr4g048350
- Medtr4g049390
- Medtr4g075690
- Medtr4g083190
- Medtr4g083210
- Medtr4g101650
- Medtr4g132320
- Medtr4g133150
- Medtr5g018270
- Medtr5g020600
- Medtr5g020620
- Medtr5g073210
- Medtr5g081790
- Medtr5g083360
- Medtr7g051440
- Medtr7g058670
- Medtr7g065970
- Medtr7g065980
- Medtr8g027375
- Medtr8g073840
- Medtr8g091390
- Medtr8g479380
- Medtr8g479390
